Organism: Homo sapiens

Predicted complexes listed under this subunit:
1. [this subunit], SYPL1 [hu.MAP2]
2. [this subunit], SLC14A1 [hu.MAP3]
3. [this subunit], SLC14A1, SYPL1 [hu.MAP3]
4. P62158, [this subunit], TRAP1, TDP1 [Havugimana2012]
5. VAPB, VAMP1, [this subunit], OSBPL9, VAPA [CFinder, Compleat]
6. CPLX1, SYP, SYT1, SNAP25, [this subunit], KCNB1, STX1A, RIMS1, ZDHHC17, SYT4, NRXN1 [CFinder, Compleat]

Subunit: VAMP2